Organism: Pseudomonas arsenicoxydans. Proteins placed by automatic annotation (unreviewed entries).

Sub-pathway: xanthine from guanine
Step 1 of 1: guanine deaminase (EC 3.5.4.3). Genes: guaD (CUN61_14445, A0A1H0JXT4)
  guanine + H2O + H(+) = xanthine + NH4(+) [RHEA:14665]

Pathway: guanine degradation (purine metabolism) in Pseudomonas arsenicoxydans.
